S-adenosyl-L-methionine biosynthesis in Caproicibacter fermentans

Class: Amino-acid biosynthesis. Proteins placed by automatic annotation (unreviewed entries).

Sub-pathway: S-adenosyl-L-methionine from L-methionine
Step 1 of 1: methionine adenosyltransferase (EC 2.5.1.6). Genes: metK (CAFE_37640, A0A6N8I4F6)
  L-methionine + ATP + H2O = S-adenosyl-L-methionine + phosphate + diphosphate [RHEA:21080]
